One subsystem of EMBL GEMs Acetomicrobium mobile DSM 13181, a genome-scale metabolic model of Acetomicrobium mobile DSM 13181: 9 reactions and 8 genes.
The model file names no subsystems; reactions are grouped by the subsystem or pathway that their identifiers have in BiGG, VMH, KEGG or MetaCyc, so a group may be only a fragment of its pathway.

1. Acetylornithine deacetylase, EC 3.5.1.14, 3.5.1.16
   N2-Acetyl-L-ornithine + H2O => Acetate + L Ornithine  (cytosol)
   Genes: WP_014807196.1

2. Ornithine transaminase, EC 2.6.1.13
   2-Oxoglutarate + L Ornithine => L-Glutamate + L-Glutamate 5-semialdehyde  (cytosol)

3. Histidinol phosphate transaminase, EC 2.6.1.9
   L-Glutamate + 3-(Imidazol-4-yl)-2-oxopropyl phosphate => 2-Oxoglutarate + H+ + L-Histidinol phosphate  (cytosol)
   Genes: WP_014806638.1

4. D alanyl aminopeptidase, EC 3.4.13.22
   D-Alanyl-D-alanine + H2O => 2 D-Alanine  (extracellular space)
   Genes: WP_014807419.1

5. Dihydroxy acid dehydratase  2 3 dihydroxy 3 methylpentanoate
   (R)-2,3-Dihydroxy-3-methylpentanoate => H2O + R 2 Oxo 3 methylpentanoate  (cytosol)
   Genes: WP_014807482.1

6. Isoleucine dehydrogenase, EC 1.4.1.20, 1.4.1.9
   H2O + L-Isoleucine + NAD+ <=> H+ + NADH + Ammonium + R 2 Oxo 3 methylpentanoate  (cytosol)
   Genes: WP_014806016.1

7. Imidazole glycerol 3 phosphate synthase, EC 2.4.2.-, 4.1.3.-, 4.3.2.
   L-Glutamine + 5-[(5-phospho-1-deoxyribulos-1-ylamino)methylideneamino]-1-(5-phosphoribosyl)imidazole-4-carboxamide => 5-Amino-1-(5-Phospho-D-ribosyl)imidazole-4-carboxamide + D-erythro-1-(Imidazol-4-yl)glycerol 3-phosphate + L-Glutamate + 2 H+  (cytosol)
   Genes: WP_014806471.1

8. Imidazoleglycerol phosphate dehydratase, EC 4.2.1.19
   D-erythro-1-(Imidazol-4-yl)glycerol 3-phosphate + H+ => H2O + 3-(Imidazol-4-yl)-2-oxopropyl phosphate  (cytosol)
   Genes: WP_014806474.1

9. Imidazolonepropionase, EC 3.5.2, 3.5.2.7
   H2O + 4-Imidazolone-5-propanoate => N-Formimidoyl-L-glutamate  (cytosol)
   Genes: WP_014806596.1

Subsystem: Amino acids and related molecules